# Pentose phosphate pathway - Entomospira nematocerorum
KEGG pathway enem00030
Organism: Entomospira nematocerorum (Prokaryotes > Bacteria > Spirochaetota > Entomospira)
Genes are placed on KEGG's reference pathway by orthology. The organism may not use every step.
Only part of this genome's gene assignments is listed here.
Class: Metabolism > Carbohydrate metabolism

## Pentose phosphate pathway, non-oxidative phase, fructose-6P => ribose-5P (module M00007, partly present)
1. D-Fructose 6-phosphate + D-Glyceraldehyde 3-phosphate <=> D-Erythrose 4-phosphate + D-Xylulose 5-phosphate (R01067, EC 2.2.1.1). Catalysed by transketolase: tkt (PVA44_00325).
2. D-Erythrose 4-phosphate + D-Fructose 6-phosphate <=> Sedoheptulose 7-phosphate + D-Glyceraldehyde 3-phosphate. Reaction R08575.
3. Sedoheptulose 7-phosphate + D-Glyceraldehyde 3-phosphate <=> D-Ribose 5-phosphate + D-Xylulose 5-phosphate (R01641, EC 2.2.1.1). Catalysed by transketolase: tkt.
4. D-Xylulose 5-phosphate <=> D-Ribulose 5-phosphate. D-Ribulose 5-phosphate <=> D-Xylulose 5-phosphate (R01529, EC 5.1.3.1). Catalysed by ribulose-phosphate 3-epimerase: rpe (PVA44_00950).
5. D-Ribulose 5-phosphate <=> D-Ribose 5-phosphate. D-Ribose 5-phosphate <=> D-Ribulose 5-phosphate (R01056, EC 5.3.1.6). Catalysed by ribose 5-phosphate isomerase B: rpiB (PVA44_02040).

## Further reactions
- D-Fructose 6-phosphate => D-Fructose 1,6-bisphosphate. ATP + D-Fructose 6-phosphate <=> ADP + D-Fructose 1,6-bisphosphate (R00756, EC 2.7.1.11). Catalysed by 6-phosphofructokinase 1: PVA44_01905.
- 2-Dehydro-3-deoxy-6-phospho-D-gluconate <=> D-Glyceraldehyde 3-phosphate + Pyruvate (R05605, EC 4.1.2.14). Catalysed by 2-dehydro-3-deoxyphosphogluconate aldolase / (4S)-4-hydroxy-2-oxoglutarate aldolase: eda (PVA44_05625).
- D-Ribose 5-phosphate <=> 5-Phospho-alpha-D-ribose 1-diphosphate. ATP + D-Ribose 5-phosphate <=> AMP + 5-Phospho-alpha-D-ribose 1-diphosphate (R01049, EC 2.7.6.1). Catalysed by ribose-phosphate pyrophosphokinase: prs (PVA44_02050).
- D-Fructose 6-phosphate <=> D-Fructose 1,6-bisphosphate. Diphosphate + D-Fructose 6-phosphate <=> Orthophosphate + D-Fructose 1,6-bisphosphate (R00764, EC 2.7.1.90). Catalysed by diphosphate-dependent phosphofructokinase: PVA44_03605.
- 2-Deoxy-D-ribose 5-phosphate <=> D-Glyceraldehyde 3-phosphate. 2-Deoxy-D-ribose 5-phosphate <=> D-Glyceraldehyde 3-phosphate + Acetaldehyde (R01066, EC 4.1.2.4). Catalysed by deoxyribose-phosphate aldolase: deoC (PVA44_02365).

## Modules complete in this genome
- PRPP biosynthesis, ribose-5P => PRPP (M00005)
